Arginine and proline metabolism in Megasphaera paucivorans DSM 16981
Subsystem of AGORA2 Megasphaera paucivorans DSM 16981, a genome-scale metabolic model of Megasphaera paucivorans DSM 16981, version 2.01. It holds 18 reactions and 25 genes.
Reactions are grouped by the subsystem they have in other AGORA2 strains.

reaction | equation | compartment | EC | gene rule | PMID
5-deoxyadenosine nuclosidase | 5-Deoxyadenosine + H2O -> 5-deoxyribose + Adenine | cytoplasm | - | - | -
acetylglutamate kinase | N-acetyl-L-glutamate(2-) + ATP -> N-acetyl-L-gamma-glutamyl phosphate(3-) + ADP | cytoplasm | 2.7.2.8 | BLR11_RS09950 | -
acetylornithine transaminase | N(2)-acetyl-L-ornithine + 2-Oxoglutarate <-> 2-acetamido-5-oxopentanoate + L-glutamate | cytoplasm | 2.6.1.11 | BLR11_RS09945 | -
glutamate 5-kinase | ATP + L-glutamate -> ADP + L-Glutamate 5-phosphate | cytoplasm | 2.7.2.11 | BLR11_RS10140 | -
Glutamate-5-semialdehyde dehydrogenase, reversible | L-Glutamate 5-phosphate + H+ + NADPH <-> L-Glutamate 5-semialdehyde + NADP+ + phosphate | cytoplasm | 1.2.1.41 | BLR11_RS10145 | -
Adenosylmethionine Decarboxylase | S-Adenosyl-L-methionine + H+ -> S-Adenosylmethioninamine + CO2 | cytoplasm | 4.1.1.50 | BLR11_RS05155 | -
allophanate hydrolase | Allophanate + H2O + 3 H+ -> 2 CO2 + 2 Ammonium | cytoplasm | 3.5.1.54 | (BLR11_RS03125 or BLR11_RS03100) and (BLR11_RS03095 or BLR11_RS03120) | -
amidase | 4-Guanidinobutanamide + H2O -> 4-Guanidinobutanoate + Ammonium | cytoplasm | 3.5.1.4 | BLR11_RS07705 | -
amidase | H2O + 2-Phenylacetamide -> Ammonium + phenylacetate | cytoplasm | 3.5.1.4 | BLR11_RS07705 | -
amidase | Acetamide + H2O -> Acetate + Ammonium | cytoplasm | 3.5.1.4 | BLR11_RS07705 | -
amidase | Acrylamide + H2O -> acrylate + Ammonium | cytoplasm | 3.5.1.4 | BLR11_RS07705 | -
arginine decarboxylase | L-arginine + H+ -> agmatinium(2+) + CO2 | cytoplasm | 4.1.1.19 | BLR11_RS08725 | -
L-Erythro-4-Hydroxyglutamate:2-Oxoglutarate Aminotransferase | 2-Oxoglutarate + erythro-4-hydroxy-L-glutamate(1-) -> 4-hydroxy-2-oxoglutarate(2-) + L-glutamate | cytoplasm | 2.6.1.1 | BLR11_RS06185 or BLR11_RS09255 or BLR11_RS10495 or BLR11_RS12980 or BLR11_RS12905 or BLR11_RS06395 or BLR11_RS13230 or BLR11_RS03345 or BLR11_RS10485 or BLR11_RS06620 | -
2-dehydro-3-deoxy-phosphogluconate aldolase | 4-hydroxy-2-oxoglutarate(2-) <-> glyoxylate + Pyruvate | cytoplasm | 4.1.2.14 | BLR11_RS09895 and BLR11_RS09895 | -
5-Methylthioadenosine Phosphorylase | 5-Methylthioadenosine + phosphate -> 5-Methylthio-5-deoxy-D-ribose 1-phosphate + Adenine | cytoplasm | 2.4.2.28 | BLR11_RS06740 | -
5-Methylthioribose-1-Phosphate Isomerase | 5-Methylthio-5-deoxy-D-ribose 1-phosphate <-> 5-Methylthio-5-deoxy-D-ribulose 1-phosphate | cytoplasm | 5.3.1.23 | BLR11_RS06735 | -
L-ProlineNADP+ 5-oxidoreductase | NADP+ + L-proline <-> 1-Pyrroline-5-carboxylate + 2 H+ + NADPH | cytoplasm | 1.5.1.2 | BLR11_RS13245 | -
L-ProlineNAD+ 5-Oxidoreductase | NAD+ + L-proline -> 1-Pyrroline-5-carboxylate + 2 H+ + NADH | cytoplasm | 1.5.1.2, 1.5.99.8 | BLR11_RS13245 | -

Genes: BLR11_RS09950, BLR11_RS09945, BLR11_RS05155, BLR11_RS03125, BLR11_RS03100, BLR11_RS03095, BLR11_RS03120, BLR11_RS07705, BLR11_RS08725, BLR11_RS09895, BLR11_RS06185, BLR11_RS09255, BLR11_RS10495, BLR11_RS12980, BLR11_RS12905, BLR11_RS06395, BLR11_RS13230, BLR11_RS03345, BLR11_RS10485, BLR11_RS06620, BLR11_RS10145, BLR11_RS10140, BLR11_RS06740, BLR11_RS06735, BLR11_RS13245